23S rRNA modification in Pedobacter heparinus DSM 2366

Genome GCF_000023825.1 (Bacteroidota); 6 of 12 orthologous groups present.

- RlmF, 23S rRNA A1618 N6-methylase RlmF (COG3129; EC 2.1.1.181): PHEP_RS02310 (WP_012780638.1, 314 aa)
  adenosine(1618) in 23S rRNA + S-adenosyl-L-methionine = N(6)-methyladenosine(1618) in 23S rRNA + S-adenosyl-L-homocysteine + H(+)
- RlmH, 23S rRNA pseudoU1915 N3-methylase RlmH (COG1576; EC 2.1.1.177): PHEP_RS03275 (WP_012780823.1, 157 aa)
  pseudouridine(1915) in 23S rRNA + S-adenosyl-L-methionine = N(3)-methylpseudouridine(1915) in 23S rRNA + S-adenosyl-L-homocysteine + H(+)
- RlmK, 23S rRNA G2069 N7-methylase RlmK or C1962 C5-methylase RlmI (COG1092; EC 2.1.1.264): PHEP_RS17235 (WP_015809265.1, 293 aa), PHEP_RS21070 (WP_015810023.1, 394 aa)
  guanosine(2069) in 23S rRNA + S-adenosyl-L-methionine = N(2)-methylguanosine(2069) in 23S rRNA + S-adenosyl-L-homocysteine + H(+)
- RlmL, 23S rRNA G2445 N2-methylase RlmL (COG0116; EC 2.1.1.173): PHEP_RS00980 (WP_012780375.1, 395 aa)
  guanosine(2445) in 23S rRNA + S-adenosyl-L-methionine = N(2)-methylguanosine(2445) in 23S rRNA + S-adenosyl-L-homocysteine + H(+)
- RlmN, 23S rRNA A2503 and tRNA A37 adenine C2-methylase RlmN (COG0820; EC 2.1.1.192): PHEP_RS19230 (WP_015809655.1, 348 aa)
  (1) adenosine(2503) in 23S rRNA + 2 reduced [2Fe-2S]-[ferredoxin] + 2 S-adenosyl-L-methionine = 2-methyladenosine(2503) in 23S rRNA + 5'-deoxyadenosine + L-methionine + 2 oxidized [2Fe-2S]-[ferredoxin] + S-adenosyl-L-homocysteine. (2) adenosine(37) in tRNA + 2 reduced [2Fe-2S]-[ferredoxin] + 2 S-adenosyl-L-methionine = 2-methyladenosine(37) in tRNA + 5'-deoxyadenosine + L-methionine + 2 oxidized [2Fe-2S]-[ferredoxin] + S-adenosyl-L-homocysteine
- RluA, 23S rRNA- or tRNA-specific pseudouridine synthase RluA (COG0564; EC 5.4.99.28;EC 5.4.99.29): PHEP_RS03535 (WP_012780875.1, 228 aa), PHEP_RS06095 (WP_012781380.1, 342 aa), PHEP_RS11690 (WP_015808174.1, 225 aa), PHEP_RS12490 (WP_015808337.1, 240 aa)
  uridine(32) in tRNA = pseudouridine(32) in tRNA; uridine(746) in 23S rRNA = pseudouridine(746) in 23S rRNA
Not found in this genome: RlmE (COG0293), RlmJ (COG2961), RlmM (COG2933), RlhA (COG0826), MrnC (COG1939), YhaM (COG3481)
